Riboflavin biosynthesis in Candidatus Methanoplasma termitum

Class: Cofactor biosynthesis. Proteins placed by automatic annotation (unreviewed entries).

Sub-pathway: 2-hydroxy-3-oxobutyl phosphate from D-ribulose 5-phosphate
Step 1 of 1: 3,4-dihydroxy-2-butanone-4-phosphate synthase (EC 4.1.99.12). Genes: ribB (Mpt1_c07200, A0A0A7LC43)
  D-ribulose 5-phosphate = (2S)-2-hydroxy-3-oxobutyl phosphate + formate + H(+) [RHEA:18457]

Sub-pathway: riboflavin from 2-hydroxy-3-oxobutyl phosphate and 5-amino-6-(D-ribitylamino)uracil
Step 1 of 2: 6,7-dimethyl-8-ribityllumazine synthase (EC 2.5.1.78). Genes: ribH (Mpt1_c07230, A0A0A7LEB0)
  (2S)-2-hydroxy-3-oxobutyl phosphate + 5-amino-6-(D-ribitylamino)uracil = 6,7-dimethyl-8-(1-D-ribityl)lumazine + phosphate + 2 H2O + H(+) [RHEA:26152]
Step 2 of 2: riboflavin synthase (EC 2.5.1.9). Genes: ribC (Mpt1_c07220, A0A0A7LGK8)
  2 6,7-dimethyl-8-(1-D-ribityl)lumazine + H(+) = 5-amino-6-(D-ribitylamino)uracil + riboflavin [RHEA:20772]

Not placed at a step:
Other members. Genes: arfC (Mpt1_c11210, A0A0A7LDA4)
